# IgSF CAM signaling - Haliotis rufescens (red abalone)
KEGG pathway hrf04517
Organism: Haliotis rufescens (red abalone) (Eukaryotes > Animals > other Protostomes > Mollusks)
The steps and any description are KEGG's general ones. This genome's genes are matched to them by orthology.

Interactions and regulation (reference wiring, genes placed by orthology):
* 124137436 [ANK2] binds 124139286 [SPTAN].
* 124141629 [PTK2] activates 124114468 [SRC]/124114472 [SRC]/124114474 [SRC].
* 124114468 [SRC]/124114472 [SRC]/124114474 [SRC] activates 124124705 [RHOA] group (124124705 [RHOA], 124124706 [RHOA], 124124711 [RHOA], 124134563 [RHOA], 124134572 [RHOA], 124134625 [RHOA], 124134632 [RHOA], 124134639 [RHOA], 124136692 [RHOA], 125380997 [RHOA]).
* 124132249 [NTN1] binds 124151044 [UNC5].
* 124151044 [UNC5] activates 124144404 [PTPN11].
* 124114468 [SRC]/124114472 [SRC]/124114474 [SRC] activates 124151044 [UNC5] by phosphorylation.
* 124141629 [PTK2] activates 124151044 [UNC5] by phosphorylation.
* 124120869 [PAK1] activates 124126469 [CDC42] group (124126469 [CDC42], 124128297 [CDC42], 124135930 [CDC42], 124140660 [CDC42], 124140662 [CDC42], 124140663 [CDC42], 124144403 [CDC42], 124144405 [CDC42], 124144435 [CDC42], 124152460 [CDC42], 125384225 [CDC42]) and 124122520 [RAC1]/124138314 [RAC1]/124152446 [RAC1].
* 124138588 [PLCG1]/124138590 [PLCG1] activates D-myo-Inositol 1,4,5-trisphosphate.
* 124141472 [AF6] activates 124125080 [RAP1A]/124134233 [RAP1B].
* 124152032 [RAPGEF2] activates 124125080 [RAP1A]/124134233 [RAP1B].
* 124139705 [L1CAM] binds 124139705 [L1CAM].
* 124139705 [L1CAM] activates 124112116 [FGFR1] group (124112116 [FGFR1], 124113551 [FGFR1], 124113552 [FGFR1], 124115437 [FGFR1], 124148006 [FGFR1]) and 124137436 [ANK2].
* 124142042 [SLIT2] binds 124112986 [ROBO2].
* 124112986 [ROBO2] activates 124118552 [SRGAP] and 124139326 [ABL1].
* 124112986 [ROBO2] inhibits 124134879 [AKT].
* 124139326 [ABL1] inhibits 124110990 [CTNNB1] by phosphorylation.
* 124118552 [SRGAP] inhibits 124126469 [CDC42] group and 124124705 [RHOA] group.
* 124134879 [AKT] inhibits 124148324 [GSK3B] by phosphorylation.
* 124148324 [GSK3B] inhibits 124110990 [CTNNB1] by phosphorylation.
* 124118552 [SRGAP] inhibits the complex of 124132763 [MYH9s] + 124114589 [MYL12] group (124114589 [MYL12], 124118169 [MYL12], 124118180 [MYL12], 124142261 [MYL12], 124149932 [MYL12], 124149933 [MYL12], 124149934 [MYL12], 124149935 [MYL12], 124152713 [MYL12], 124111744 [MYL9], 124152159 [MYL6]).
* The complex of 124121397 [WASL] + 124120869 [PAK1]/124143933 [PAK5] activates 124114128 [ACTB_G1] group (124114128 [ACTB_G1], 124114131 [ACTB_G1], 124114132 [ACTB_G1], 124114133 [ACTB_G1], 124114135 [ACTB_G1], 124114136 [ACTB_G1], 124114327 [ACTB_G1], 124114330 [ACTB_G1], 124114333 [ACTB_G1], 124114334 [ACTB_G1], 124114337 [ACTB_G1], 124118791 [ACTB_G1], 124121471 [ACTB_G1], 124121473 [ACTB_G1], 124126731 [ACTB_G1], 124133062 [ACTB_G1], 124144617 [ACTB_G1], 124146295 [ACTB_G1]).
* 124146304 [EPB41L1_2_3] binds 124139286 [SPTAN].
* 124126469 [CDC42] group activates 124131265 [BAIAP2].
* 124131265 [BAIAP2] indirectly activates 124114128 [ACTB_G1] group.
* 124140235 [PXN] inhibits 124116849 [ARF6].
* 124116849 [ARF6] activates 124122520 [RAC1]/124138314 [RAC1]/124152446 [RAC1].
* 124142441 [PTPRF] binds 124142441 [PTPRF].
* 124142441 [PTPRF] activates 124115056 [PPFIA] and the complex of 124137949 [CASKIN] + 124124053 [CASK].
* 124115056 [PPFIA] activates 124136294 [ERC1] and 124116994 [GRIP].
* 124136558 [LRFN5] binds 124142441 [PTPRF].
* 124118894 [KIRREL] binds 124118894 [KIRREL].
* 124118894 [KIRREL] activates the complex of 124121196 [PARD3] + 124142519 [PARD6] + 124124326 [PRKCI] and 124124053 [CASK].
* 124133076 [AIP1] activates 124114128 [ACTB_G1] group.
* 124121397 [WASL] indirectly activates 124145627 [ARPC5] group (124145627 [ARPC5], 124151830 [ARPC4], 124135221 [ARPC3], 124110836 [ARPC1A_B], 124119868 [ACTR3], 124116156 [ACTR2], 124135049 [ARPC2]).
* 124145627 [ARPC5] group activates 124114128 [ACTB_G1] group.
* 124124706 [RHOA] group (124124705 [RHOA], 124124706 [RHOA], 124124711 [RHOA], 124134563 [RHOA], 124134572 [RHOA], 124134625 [RHOA], 124134632 [RHOA], 124134639 [RHOA], 124136692 [RHOA], 125380997 [RHOA], 124122520 [RAC1], 124138314 [RAC1], 124152446 [RAC1]) indirectly activates 124141629 [PTK2], 124140235 [PXN] and 124110647 [MYLK]/124135498 [MYLK]/124141596 [MYLK].
* 124124706 [RHOA] group activates 124119146 [ACTN1_4].
* 124119146 [ACTN1_4] binds 124114128 [ACTB_G1] group.
* 124132567 [PRKCA] indirectly activates 124136310 [P38]/124136311 [P38], 124138176 [JNK] and 124135171 [ERK].
* 124150904 [DOK2] indirectly activates 124134111 [RASA1].
* 124125644 [CADM4]/124126278 [CADM3] binds 124126278 [CADM3].
* 124126278 [CADM3] activates 124124053 [CASK], 124132130 [MPP6] and 124146304 [EPB41L1_2_3].
* 124132130 [MPP6] indirectly activates 124114128 [ACTB_G1] group.
* 124124053 [CASK] indirectly activates 124114128 [ACTB_G1] group.
* 124146304 [EPB41L1_2_3] indirectly activates 124114128 [ACTB_G1] group.
* 124141472 [AF6] activates 124147952 [SSX2IP], 124119146 [ACTN1_4], 124110749 [VCL] and 124126469 [CDC42] group.
* 124147952 [SSX2IP] activates 124114128 [ACTB_G1] group.
* 124119146 [ACTN1_4] activates 124114128 [ACTB_G1] group.
* 124126469 [CDC42] group indirectly activates 124147096 [IQGAP1].
* 124125080 [RAP1A]/124134233 [RAP1B] indirectly activates 124147096 [IQGAP1].
* 124110749 [VCL] activates 124114128 [ACTB_G1] group.
* 124138588 [PLCG1]/124138590 [PLCG1] indirectly activates Calcium cation.
* 124138588 [PLCG1]/124138590 [PLCG1] indirectly activates 124135171 [ERK].
* 124134295 [GRB2]/124134296 [GRB2]/124134298 [GRB2] indirectly activates 124146266 [PIK3R1_2_3] group (124146266 [PIK3R1_2_3], 124146269 [PIK3R1_2_3], 124116467 [PIK3CA_B_D], 124116468 [PIK3CA_B_D], 124119737 [PIK3CA_B_D]).
* 124146266 [PIK3R1_2_3] group indirectly activates 124134879 [AKT].
* 124141805 [VAV] indirectly activates 124138588 [PLCG1]/124138590 [PLCG1].
* 124146266 [PIK3R1_2_3] group indirectly activates 124110633 [PDPK1].
* 124110633 [PDPK1] indirectly activates 124134879 [AKT].

Genes:
* 124110647: aurora kinase C-like [K00907; EC 2.7.11.18]
* 124135498: myosin light chain kinase, smooth muscle-like isoform X1 [K00907; EC 2.7.11.18]
* 124141596: titin-like [K00907; EC 2.7.11.18]
* 124116467: phosphatidylinositol 4,5-bisphosphate 3-kinase catalytic subunit alpha isoform-like [K00922; EC 2.7.1.153]
* 124116468: phosphatidylinositol 4,5-bisphosphate 3-kinase catalytic subunit alpha isoform-like [K00922; EC 2.7.1.153]
* 124119737: phosphatidylinositol 4,5-bisphosphate 3-kinase catalytic subunit beta isoform-like isoform X1 [K00922; EC 2.7.1.153]
* 124138588: 1-phosphatidylinositol 4,5-bisphosphate phosphodiesterase gamma-1-like isoform X1 [K01116; EC 3.1.4.11]
* 124138590: 1-phosphatidylinositol 4,5-bisphosphate phosphodiesterase gamma-1-like isoform X1 [K01116; EC 3.1.4.11]
* 124110990: catenin beta 1 [K02105]
* 124146266: phosphatidylinositol 3-kinase regulatory subunit gamma-like isoform X1 [K02649]
* 124146269: phosphatidylinositol 3-kinase regulatory subunit alpha-like isoform X1 [K02649]
* 124132567: calcium-dependent protein kinase C-like isoform X1 [K02677; EC 2.7.11.13]
* 124148324: glycogen synthase kinase-3 beta-like isoform X1 [K03083; EC 2.7.11.26]
* 124110829: TNF receptor-associated factor 6-like isoform X1 [K03175; EC 2.3.2.27]
* 124115067: TNF receptor-associated factor 6-like isoform X1 [K03175; EC 2.3.2.27]
* 124121196: partitioning defective protein 3 [K04237]
* 124134111: Ras GTPase-activating protein 1 [K04352]
* 124125080: Ras-related protein Rap-1A [K04353]
* 124112116: leucine-rich repeats and immunoglobulin-like domains protein 1 [K04362; EC 2.7.10.1]
* 124113551: fibroblast growth factor receptor 3-like [K04362; EC 2.7.10.1]
* 124113552: uncharacterized protein LOC124113552 isoform X1 [K04362; EC 2.7.10.1]
* 124115437: fibroblast growth factor receptor 3-like [K04362; EC 2.7.10.1]
* 124148006: fibroblast growth factor receptor homolog 1-like isoform X1 [K04362; EC 2.7.10.1]
* 124134295: growth factor receptor-bound protein 2-like [K04364]
* 124134296: growth factor receptor-bound protein 2-like [K04364]
* 124134298: growth factor receptor-bound protein 2-like [K04364]
* 124145034: dual specificity mitogen-activated protein kinase kinase 1-like isoform X1 [K04368; EC 2.7.12.2]
* 124135171: mitogen-activated protein kinase 1 isoform X1 [K04371; EC 2.7.11.24]
* 124122520: ras-related C3 botulinum toxin substrate 2-like [K04392]
* 124138314: ras-related C3 botulinum toxin substrate 1 [K04392]
* 124152446: cdc42 homolog [K04392]
* 124126469: cdc42 homolog [K04393]
* 124128297: cdc42 homolog isoform X1 [K04393]
* 124135930: rho-related protein racF2-like [K04393]
* 124140660: cell division control protein 42-like [K04393]
* 124140662: cdc42 homolog [K04393]
* 124140663: cell division control protein 42 homolog [K04393]
* 124144403: cdc42 homolog [K04393]
* 124144405: cdc42 homolog [K04393]
* 124144435: cdc42 homolog [K04393]
* 124152460: cell division control protein 42 homolog [K04393]
* 125384225: cdc42 homolog [K04393]
* 124120869: serine/threonine-protein kinase PAK 1-like [K04409; EC 2.7.11.1]
* 124138176: stress-activated protein kinase JNK-like isoform X1 [K04440; EC 2.7.11.24]
* 124136310: mitogen-activated protein kinase 14-like [K04441; EC 2.7.11.24]
* 124136311: mitogen-activated protein kinase 14-like [K04441; EC 2.7.11.24]
* 124134879: RAC-gamma serine/threonine-protein kinase-like isoform X1 [K04456; EC 2.7.11.1]
* 124124705: ras-like GTP-binding protein rhoA [K04513]
* 124124706: ras-like GTP-binding protein rhoA [K04513]
* 124124711: ras-like GTP-binding protein rhoA [K04513]
* 124134563: ras-like GTP-binding protein RHO [K04513]
* 124134572: ras-like GTP-binding protein Rho1 [K04513]
* 124134625: transforming protein RhoA-like [K04513]
* 124134632: transforming protein RhoA-like [K04513]
* 124134639: transforming protein RhoA-like [K04513]
* 124136692: rho-related GTP-binding protein RhoC-like [K04513]
* 125380997: ras-like GTP-binding protein RHO isoform X1 [K04513]
* 124115820: potassium voltage-gated channel subfamily A member 1-like [K04874]
* 124150784: potassium voltage-gated channel subfamily A member 1-like isoform X1 [K04874]
* 124131484: NT-3 growth factor receptor-like isoform X2 [K05101; EC 2.7.10.1]
* 124150153: uncharacterized protein LOC124150153 [K05412]
* 124150163: uncharacterized protein LOC124150163 [K05412]
* 124131265: brain-specific angiogenesis inhibitor 1-associated protein 2-like isoform X1 [K05627]
* 124133076: atrophin-1 interacting protein 1 [K05629]
* 124114128: actin, cytoplasmic-like [K05692]
* 124114131: actin, cytoplasmic-like [K05692]
* 124114132: actin, cytoplasmic-like [K05692]
* 124114133: actin, cytoplasmic-like [K05692]
* 124114135: actin, cytoplasmic-like [K05692]
* 124114136: actin, cytoplasmic [K05692]
* 124114327: actin-2-like [K05692]
* 124114330: actin-like [K05692]
* 124114333: actin-2-like [K05692]
* 124114334: actin, cytoplasmic-like isoform X1 [K05692]
* 124114337: actin-1-like [K05692]
* 124118791: actin-1-like [K05692]
* 124121471: actin-2-like [K05692]
* 124121473: actin-5-like [K05692]
* 124126731: actin-2-like [K05692]
* 124133062: actin-85C-like [K05692]
* 124144617: actin, adductor muscle [K05692]
* 124146295: actin-2-like [K05692]
* 124142441: tyrosine-protein phosphatase Lar-like isoform X1 [K05695; EC 3.1.3.48]
* 124119146: alpha-actinin, sarcomeric-like isoform X1 [K05699]
* 124110749: vinculin-like isoform X1 [K05700]
* 124141472: afadin [K05702]
* 124114468: tyrosine-protein kinase SRK2-like [K05704; EC 2.7.10.2]
* 124114472: proto-oncogene tyrosine-protein kinase Src-like [K05704; EC 2.7.10.2]
* 124114474: tyrosine-protein kinase STK-like [K05704; EC 2.7.10.2]
* 124120912: integrin beta-PS-like isoform X1 [K05719]
* 124141629: focal adhesion kinase 1-like isoform X1 [K05725; EC 2.7.10.2]
* 124145037: tyrosine-protein kinase CSK-like isoform X2 [K05728; EC 2.7.10.4]
* 124141805: guanine nucleotide exchange factor VAV [K05730]
* 124143933: serine/threonine-protein kinase PAK 4-like isoform X1 [K05736; EC 2.7.11.1]
* 124145627: actin-related protein 2/3 complex subunit 5-B-like [K05754]
* 124151830: actin-related protein 2/3 complex subunit 4 [K05755]
* 124135221: actin-related protein 2/3 complex subunit 3-A-like [K05756]
* 124110836: actin-related protein 2/3 complex subunit 1A-B-like isoform X1 [K05757]
* 124135049: actin-related protein 2/3 complex subunit 2-like [K05758]
* 124140235: paxillin [K05760]
* 124114471: tyrosine-protein kinase SRK2-like isoform X1 [K05854; EC 2.7.10.2]
* 124114473: tyrosine-protein kinase STK-like isoform X1 [K05854; EC 2.7.10.2]
* 124114485: tyrosine-protein kinase Lyn-like isoform X2 [K05856; EC 2.7.10.2]
* 124124326: protein kinase C iota type-like isoform X1 [K06069; EC 2.7.11.13]
* 124147952: afadin- and alpha-actinin-binding protein B-like [K06085]
* 124142519: partitioning defective 6 homolog beta-like [K06093]
* 124134560: multiple PDZ domain protein [K06095]
* 124124053: peripheral plasma membrane protein CASK-like isoform X1 [K06103; EC 2.7.11.1]
* 124139286: spectrin alpha, non-erythrocytic (fodrin) [K06114]
* 124110633: 3-phosphoinositide-dependent protein kinase 1-like isoform X1 [K06276; EC 2.7.11.1]
* 124120916: integrin alpha-3-like [K06483]
* 124142657: integrin alpha-4-like [K06483]
* 124122833: neural cell adhesion molecule 1-like isoform X1 [K06491]
* 124124263: neural cell adhesion molecule 2-like isoform X3 [K06491]
* 124110702: integrin beta-PS-like [K06493]
* 124123264: uncharacterized protein LOC124123264 isoform X1 [K06539]
* 124139705: neural cell adhesion molecule L1-like isoform X1 [K06550]
* 124136844: C-type lectin BfL-1-like [K06563]
* 124140817: uncharacterized protein LOC124140817 [K06563]
* 124148939: CD209 antigen-like [K06563]
* 124139326: tyrosine-protein kinase Abl-like isoform X1 [K06619; EC 2.7.10.2]
* 124112986: roundabout homolog 2-like isoform X1 [K06754]
* 124126278: cell adhesion molecule 3 [K06780]
* 124125644: hemicentin-2-like [K06783]
* 124142042: slit 2 [K06839]
* 124132249: netrin 1 [K06843]
* 124144404: tyrosine-protein phosphatase non-receptor type 11-like isoform X1 [K07293; EC 3.1.3.48]
* 124110730: tubulin alpha chain, testis-specific-like [K07374]
* 124114404: tubulin alpha-2/alpha-4 chain [K07374]
* 124114697: tubulin alpha-1A chain-like [K07374]
* 124114698: tubulin alpha-1A chain-like [K07374]
* 124114700: tubulin alpha-1A chain-like [K07374]
* 124114704: tubulin alpha-1A chain-like [K07374]
* 124117160: tubulin alpha-1 chain isoform X1 [K07374]
* 124120684: tubulin alpha-1A chain [K07374]
* 124120685: tubulin alpha-1A chain-like [K07374]
* 124120699: tubulin alpha-1A chain-like [K07374]
* 124120717: tubulin alpha-1A chain-like [K07374]
* 124120718: tubulin alpha-1A chain-like [K07374]
* 124120719: tubulin alpha-1A chain [K07374]
* 124120736: tubulin alpha-1A chain-like [K07374]
* 124120934: tubulin alpha-1A chain-like [K07374]
* 124120936: tubulin alpha-3 chain-like isoform X1 [K07374]
* 124120941: tubulin alpha-3 chain-like [K07374]
* 124120942: tubulin alpha-3 chain-like [K07374]
* 124120943: tubulin alpha-3 chain-like [K07374]
* 124121256: tubulin alpha-1 chain [K07374]
* 124121257: tubulin alpha-1 chain-like [K07374]
* 124121259: tubulin alpha-1A chain-like [K07374]
* 124121266: tubulin alpha-2/alpha-4 chain-like [K07374]
* 124131042: tubulin alpha-1 chain-like [K07374]
* 124131044: tubulin alpha-1A chain-like [K07374]
* 124138077: tubulin alpha-1C chain-like [K07374]
* 124138087: tubulin alpha-1C chain-like [K07374]
* 124139771: tubulin alpha-1C chain-like [K07374]
* 124142540: tubulin alpha-1A chain-like [K07374]
* 124142541: tubulin alpha-1A chain-like [K07374]
* 124142542: tubulin alpha-1A chain-like [K07374]
* 124142543: tubulin alpha-1A chain-like [K07374]
* 124144216: tubulin alpha-1A chain-like [K07374]
* 124144217: tubulin alpha-1A chain-like [K07374]
* 124144218: tubulin alpha-1A chain-like [K07374]
* 124144219: tubulin alpha-1A chain-like [K07374]
* 124144221: tubulin alpha-1A chain-like [K07374]
* 124145064: tubulin alpha-1A chain-like [K07374]
* 124149242: tubulin alpha-1A chain-like [K07374]
* 124151171: tubulin alpha-1A chain-like [K07374]
* 124151827: tubulin alpha-8 chain-like isoform X1 [K07374]
* 125371554: tubulin alpha-1A chain-like [K07374]
* 125374067: tubulin alpha-1A chain-like [K07374]
* 125377459: tubulin alpha-1A chain-like [K07374]
* 125377474: tubulin alpha-1A chain-like [K07374]
* 125380988: tubulin alpha-1A chain-like [K07374]
* 125380989: tubulin alpha-1A chain-like [K07374]
* 124112506: tubulin beta chain-like [K07375]
* 124112507: tubulin beta chain-like [K07375]
* 124112508: tubulin beta-4B chain-like [K07375]
* 124112509: tubulin beta chain-like [K07375]
* 124112510: tubulin beta chain [K07375]
* 124132147: tubulin beta-4B chain-like [K07375]
* 124136149: tubulin beta chain-like [K07375]
* 124139155: tubulin beta chain-like [K07375]
* 124139283: tubulin beta-4B chain-like [K07375]
* 124139847: tubulin beta chain-like [K07375]
* 124142174: tubulin beta-4B chain isoform X1 [K07375]
* 124142784: tubulin beta chain-like [K07375]
* 124142785: tubulin beta chain-like [K07375]
* 124142786: tubulin beta chain-like [K07375]
* 124142787: tubulin beta chain-like [K07375]
* 124142788: tubulin beta chain-like [K07375]
* 124142789: tubulin beta chain-like isoform X1 [K07375]
* 124142791: tubulin beta chain-like [K07375]
* 124142792: tubulin beta chain-like [K07375]
* 124142793: tubulin beta chain-like [K07375]
* 124142794: tubulin beta chain-like [K07375]
* 124142795: tubulin beta chain-like isoform X1 [K07375]
* 124151600: tubulin beta chain-like [K07375]
* 125371630: tubulin beta chain-like [K07375]
* 124111085: acetylcholinesterase-like isoform X1 [K07378]
* 124111125: acetylcholinesterase-like isoform X1 [K07378]
* 124132305: cholinesterase 1-like isoform X1 [K07378]
* 124142904: neuroligin-2-like [K07378]
* 124143778: carboxylesterase 5A-like [K07378]
* 124148144: neuroligin-4, X-linked-like isoform X1 [K07378]
* 124148577: neuroligin-4, X-linked-like isoform X1 [K07378]
* 124152157: contactin associated protein-like 2 [K07380]
* 124151044: netrin receptor unc-5 [K07521]
* 124118552: SLIT-ROBO Rho GTPase-activating protein 1-like isoform X1 [K07526]
* 124134233: ras-related protein Rap-2b-like [K07836]
* 124116849: ADP-ribosylation factor 6 [K07941]
* 124152032: Rap guanine nucleotide exchange factor 2 [K08018]
* 124117038: flocculation protein FLO11-like isoform X1 [K08114; EC 3.1.3.48]
* 124137436: ankyrin-2 [K09255]
* 124132763: myosin heavy chain, non-muscle-like isoform X1 [K10352]
* 124119359: dynein light chain 2, cytoplasmic [K10418]
* 124119360: dynein light chain 2, cytoplasmic-like [K10418]
* 124138252: dynein light chain 2, cytoplasmic-like [K10418]
* 124152159: myosin-2 essential light chain-like [K12751]
* 124111744: myosin regulatory light chain, smooth muscle-like isoform X1 [K12755]
* 124114589: myosin regulatory light chain 12A-like [K12757]
* 124118169: myosin regulatory light chain B, smooth adductor muscle-like [K12757]
* 124118180: myosin regulatory light chain, smooth muscle-like [K12757]
* 124142261: myosin regulatory light chain 12B-like [K12757]
* 124149932: myosin regulatory light chain, smooth muscle-like [K12757]
* 124149933: myosin regulatory light chain, smooth muscle-like [K12757]
* 124149934: myosin regulatory light chain, smooth muscle-like [K12757]
* 124149935: myosin regulatory light chain, smooth muscle-like [K12757]
* 124152713: myosin regulatory light chain 12B-like [K12757]
* 124136294: ERC protein 2-like [K16072]
* 124136558: leucine-rich repeat and fibronectin type-III domain-containing protein 5-like [K16358]
* 124147096: ras GTPase-activating-like protein IQGAP1 isoform X1 [K16848]
* 124116156: actin-related protein 2-B [K17260]
* 124119868: actin-related protein 3-A [K18584]
* 124116365: protein MTSS 2-like isoform X1 [K20128]
* 124150904: uncharacterized protein LOC124150904 [K20234]
* 124116994: glutamate receptor-interacting protein 1-like isoform X1 [K20251]
* 124137949: caskin-2-like isoform X1 [K21952]
* 124121397: neural Wiskott-Aldrich syndrome protein-like [K23612]
* 124146304: band 4.1-like protein 1/2/3 [K23961]
* 124118894: Kirrel/Neph family protein [K25874]
* 124115056: liprin-alpha-1-like isoform X1 [K26226]
* 124132130: MAGUK p55 subfamily member 6 [K28619]
